Organism: Pseudomonas xionganensis. Proteins placed by automatic annotation (unreviewed entries).

Sub-pathway: chorismate from D-erythrose 4-phosphate and phosphoenolpyruvate
Step 1 of 7: 3-deoxy-7-phosphoheptulonate synthase (EC 2.5.1.54). Genes: GJV18_17655 (A0A6I4KYJ4)
  D-erythrose 4-phosphate + phosphoenolpyruvate + H2O = 7-phospho-2-dehydro-3-deoxy-D-arabino-heptonate + phosphate [RHEA:14717]
Step 2 of 7: 3-dehydroquinate synthase (EC 4.2.3.4). Genes: aroB (GJV18_04555, A0A6I4KSC3)
  7-phospho-2-dehydro-3-deoxy-D-arabino-heptonate = 3-dehydroquinate + phosphate [RHEA:21968]
Step 3 of 7: 3-dehydroquinate dehydratase (EC 4.2.1.10). Genes: aroQ (GJV18_15950, A0A6I4KWN1)
  3-dehydroquinate = 3-dehydroshikimate + H2O [RHEA:21096]
Step 4 of 7: shikimate dehydrogenase (NADP(+)) (EC 1.1.1.25). Genes: aroE (GJV18_01805, A0A6I4KMZ8)
  shikimate + NADP(+) = 3-dehydroshikimate + NADPH + H(+) [RHEA:17737]
Step 5 of 7: shikimate kinase (EC 2.7.1.71). Genes: aroK (GJV18_04550, A0A6I4KPW1)
  shikimate + ATP = 3-phosphoshikimate + ADP + H(+) [RHEA:13121]
Step 6 of 7: 3-phosphoshikimate 1-carboxyvinyltransferase (EC 2.5.1.19). Genes: aroA (GJV18_10330, A0A6I4KTN7)
  3-phosphoshikimate + phosphoenolpyruvate = 5-O-(1-carboxyvinyl)-3-phosphoshikimate + phosphate [RHEA:21256]
Step 7 of 7: chorismate synthase (EC 4.2.3.5). Genes: aroC (GJV18_10385, A0A6I4KTP3)
  5-O-(1-carboxyvinyl)-3-phosphoshikimate = chorismate + phosphate [RHEA:21020]

Pathway: chorismate biosynthesis (metabolic intermediate biosynthesis) in Pseudomonas xionganensis.
